AGORA2 Yokenella regensburgei ATCC 43003: Plant polysaccharide degradation
Organism: Yokenella regensburgei ATCC 43003
7 reactions and 1 gene.

reaction | equation | compartment | EC | gene rule | PMID
Cellulose degradation, assumed extracellular, periplasmatic | Cellulose, chain length 500 glc_D assumed, DOI: 10.1002/anie.200460587 + 499 H2O => 500 D-glucose | periplasm | - | - | -
Galactomannan degradation, assumed extracellular, periplasmatic | Carob galactomannan + 999 H2O => 220 D-Galactose + 780 D-Mannose | periplasm | - | - | -
a-galactosidase (melibiose) | H2O + Melibiose => D-Galactose + D-glucose | cytosol | 3.2.1.22 | g.23117.CDS.2999 | -
a-galactosidase (stachyose) | H2O + Stachyose <=> D-Galactose + Raffinose | cytosol | 3.2.1.22 | g.23117.CDS.2999 | -
Raffinose galactohydrolase | H2O + Raffinose => D-Galactose + Sucrose | cytosol | 3.2.1.22 | g.23117.CDS.2999 | -
Glucomannan degradation, assumed extracellular, periplasmatic | Konjac glucomannan + 428 H2O => 286 D-Galactose + 143 D-glucose | periplasm | - | - | -
Rhamnogalacturonan II degradation, extracellular, periplasmatic | 52 H2O + Wine rhamnogalacturonan II, MW ~ 5-10 kDa, 37% galur, 16% rmn, 3% fuc-L, 11% arab-L, 6% gal, 5% glcur, 4% 2omfuc, 3% 2omxyl, 6% ... <Preview truncated at 128 characters> => 2 2-o-methylfucose (rare sugar in rhamnogalacturonan II) + 2 2-O-methylxylose (rare sugar in rhamnogalacturonan II) + 2 3-deoxy-d-lyxo-heptulosaric acid (rare sugar in rhamnogalacturonan II) + Aceric acid (3-C-carboxy-5-deoxy-l-xylose) (rare sugar in rhamnogalacturonan II) + 3 D-Apiose (rare sugar in rhamnogalacturonan II) + 6 L-arabinose + 2 L-fucose + 3 D-Galactose + 19 D-Galacturonate + 3 D-glucuronate + 2 3-Deoxy-D-manno-2-octulosonate + 8 L-Rhamnose | periplasm | - | - | -